Carbohydrate-active enzymes of one genome, by CAZy family (locus or protein name [GenBank protein]).
Glycoside Hydrolases (GH) in 24 proteins; GlycosylTransferases (GT) in 98 proteins; Carbohydrate Esterases (CE) in 2 proteins; Carbohydrate-Binding Modules (CBM) in 7 proteins

GH3
  M8120_02375 [UZO76920.1]
GH10
  M8120_17250 [UZO74618.1]
GH13
  M8120_21455 (fragment) [UZO75368.1]
  M8120_20290 [UZO75158.1]
GH19
  M8120_21435 [UZO75364.1]
GH23
  M8120_18050 [UZO74754.1]
  M8120_04515 [UZO77262.1]
GH24
  M8120_20240 [UZO75152.1]
GH38
  M8120_09795 [UZO78137.1]
GH57
  M8120_11360 [UZO78421.1]
  M8120_22665 [UZO75530.1]
  M8120_02775 [UZO76985.1]
GH73
  M8120_02975 (fragment) [UZO77021.1]
GH75
  M8120_00045 [UZO76511.1]
GH77
  M8120_26310 (MalQ) [UZO76163.1]
GH88
  M8120_01685 [UZO76801.1]
GH102
  M8120_24245 [UZO75793.1]
GH116
  M8120_03370 [UZO77094.1]
GH133
  M8120_08605 [UZO77934.1]
GHnc
  M8120_00560 [UZO76605.1]
  M8120_11385 [UZO78426.1]
  M8120_18365 [UZO74813.1]
GT1
  M8120_17870 (fragment) [UZO74726.1]
  M8120_02525 [UZO76943.1]
GT2
  M8120_05785 [UZO77481.1]
  M8120_07675 [UZO77783.1]
  M8120_05750 (fragment) [UZO77474.1]
  M8120_15490 [UZO74312.1]
  M8120_13425 [UZO78775.1]
  M8120_02605 (fragment) [UZO76956.1]
  M8120_01580 [UZO76783.1]
  M8120_12345 (HpsN) [UZO78591.1]
  M8120_14650 [UZO74156.1]
  M8120_23310 [UZO75641.1]
  M8120_07630 [UZO77774.1]
  M8120_22565 [UZO75511.1]
  M8120_04690 [UZO77297.1]
  M8120_15480 [UZO74310.1]
  M8120_06385 [UZO77579.1]
  M8120_11085 [UZO78368.1]
  M8120_17885 [UZO74728.1]
  M8120_11375 [UZO78424.1]
  M8120_02705 [UZO76973.1]
  M8120_09240 [UZO78037.1]
  M8120_14920 [UZO74209.1]
  M8120_23935 [UZO75738.1]
  M8120_07665 [UZO77781.1]
  M8120_10420 (fragment) [UZO78249.1]
  M8120_02715 [UZO76975.1]
  M8120_25680 [UZO76051.1]
  M8120_05210 [UZO77387.1]
  M8120_21155 [UZO75311.1]
  M8120_10435 [UZO78252.1]
  M8120_14645 [UZO74155.1]
  M8120_12325 [UZO78587.1]
  M8120_19740 [UZO75063.1]
  M8120_20390 [UZO75174.1]
  M8120_25555 [UZO79074.1]
  M8120_00350 [UZO76570.1]
  M8120_15485 [UZO74311.1]
  M8120_07470 [UZO77753.1]
  M8120_05810 [UZO77486.1]
GT2+GTnc
  M8120_13220 [UZO78745.1]
GT4
  M8120_26115 [UZO76126.1]
  M8120_10670 [UZO78294.1]
  M8120_14005 [UZO78871.1]
  M8120_10645 [UZO78289.1]
  M8120_05755 [UZO77475.1]
  M8120_15515 (fragment) [UZO74317.1]
  M8120_10300 [UZO78226.1]
  M8120_12350 (HpsO) [UZO78592.1]
  M8120_24495 [UZO75839.1]
  M8120_04750 [UZO78908.1]
  M8120_15455 [UZO74305.1]
  M8120_05795 [UZO77483.1]
  M8120_15550 [UZO74322.1]
  M8120_10330 [UZO78232.1]
  M8120_04160 [UZO77199.1]
  M8120_01215 [UZO76721.1]
  M8120_02725 [UZO76977.1]
  M8120_24490 [UZO75838.1]
  M8120_19200 [UZO74963.1]
  M8120_14590 [UZO74146.1]
  M8120_02635 [UZO76960.1]
  M8120_27085 [UZO76291.1]
  M8120_15505 (fragment) [UZO74315.1]
  M8120_27090 [UZO76292.1]
  M8120_18005 [UZO74749.1]
  M8120_15070 (HpsP) [UZO74233.1]
  M8120_05740 (fragment) [UZO77472.1]
GT5
  M8120_28205 (GlgA) [UZO76491.1]
  M8120_20535 (GlgA) [UZO75198.1]
GT9
  M8120_05030 [UZO77353.1]
GT19
  M8120_14075 (LpxB) [UZO78883.1]
GT22
  M8120_07645 [UZO77777.1]
GT23
  M8120_10715 [UZO78302.1]
GT26
  M8120_13150 [UZO78732.1]
  M8120_27055 [UZO79087.1]
GT28
  M8120_16715 (MurG) [UZO74530.1]
GT35
  M8120_09205 [UZO78031.1]
  M8120_02285 [UZO76903.1]
GT39
  M8120_11160 [UZO78383.1]
GT41
  M8120_12045 [UZO78544.1]
  M8120_12040 [UZO78543.1]
  M8120_12050 [UZO78545.1]
  M8120_13535 [UZO78795.1]
  M8120_21580 [UZO75390.1]
  M8120_12055 [UZO78546.1]
  M8120_19805 [UZO75074.1]
GT51
  M8120_21095 [UZO75300.1]
  M8120_07585 [UZO77766.1]
  M8120_02900 [UZO77007.1]
GT119
  M8120_27105 (RodA) [UZO76295.1]
  M8120_02390 [UZO76923.1]
GT121
  M8120_09985 [UZO78168.1]
GTnc
  M8120_15555 [UZO74323.1]
  M8120_02370 [UZO76919.1]
  M8120_08480 [UZO77912.1]
  M8120_15625 [UZO74335.1]
CE9
  M8120_16055 (NagA) [UZO74411.1]
CE11
  M8120_04905 (LpxC) [UZO77329.1]
CBM13
  M8120_09415 [UZO78071.1]
CBM48
  M8120_21445 (fragment) [UZO75366.1]
CBM48+GH13
  M8120_06500 (GlgX) [UZO77601.1]
  M8120_26045 (GlgB) [UZO76116.1]
CBM50
  M8120_00190 [UZO76540.1]
  M8120_12280 [UZO78581.1]
CBM50+CBM50
  M8120_23990 [UZO75748.1]

Together, these records describe Microcystis aeruginosa str. Chao 1910.